Mismatch repair - Aminipila terrae
KEGG pathway amic03430
Organism: Aminipila terrae (Prokaryotes > Bacteria > Clostridia > Aminipila)
Projected from a reference pathway through KEGG orthologs, so not all of it need apply to this organism.
Class: Genetic Information Processing > Replication and repair

DNA mismatch repair (MMR) is a highly conserved biological pathway that plays a key role in maintaining genomic stability. MMR corrects DNA mismatches generated during DNA replication, thereby preventing mutations from becoming permanent in dividing cells. MMR also suppresses homologous recombination and was recently shown to play a role in DNA damage signaling. Defects in MMR are associated with genome-wide instability, predisposition to certain types of cancer including HNPCC, resistance to certain chemotherapeutic agents, and abnormalities in meiosis and sterility in mammalian systems. The Escherichia coli MMR pathway has been extensively studied and is well characterized. In E. coli, the mismatch-activated MutS-MutL-ATP complex licenses MutH to incise the nearest unmethylated GATC sequence. UvrD and an exonuclease generate a gap. This gap is filled by pol III and DNA ligase. The GATC sites are then methylated by Dam. Several human MMR proteins have been identified based on their homology to E. coli MMR proteins. These include human homologs of MutS and MutL. Although E. coli MutS and MutL proteins are homodimers, human MutS and MutL homologs are heterodimers. The role of hemimethylated dGATC sites as a signal for strand discrimination is not conserved from E. coli to human. Human MMR is presumed to be nick-directed in vivo, and is thought to discriminate daughter and template strands using a strand-specific nick.

Genes:
* mutS (Ami3637_16310): DNA mismatch repair protein MutS [K03555]
* Ami3637_09150: DNA mismatch repair protein MutS [K07456]
* mutL (Ami3637_16305): DNA mismatch repair endonuclease MutL [K03572]
* Ami3637_10860: UvrD-helicase domain-containing protein [K03657; EC 5.6.2.4]
* Ami3637_16340: exodeoxyribonuclease VII large subunit [K03601; EC 3.1.11.6]
* xseB (Ami3637_16335): exodeoxyribonuclease VII small subunit [K03602; EC 3.1.11.6]
* recJ (Ami3637_01570): single-stranded-DNA-specific exonuclease RecJ [K07462; EC 3.1.-.-]
* ssb (Ami3637_07300): single-stranded DNA-binding protein [K03111]
* ssb (Ami3637_16705): single-stranded DNA-binding protein [K03111]
* Ami3637_12560: DNA polymerase III subunit alpha [K02337; EC 2.7.7.7]
* Ami3637_13350: PolC-type DNA polymerase III [K03763; EC 2.7.7.7]
* Ami3637_07455: DNA polymerase III subunit beta [K02338; EC 2.7.7.7]
* dnaX (Ami3637_10895): DNA polymerase III subunit gamma/tau [K02343; EC 2.7.7.7]
* holA (Ami3637_14035): DNA polymerase III subunit delta [K02340; EC 2.7.7.7]
* Ami3637_11995: hypothetical protein [K02341; EC 2.7.7.7]
* ligA (Ami3637_10865): NAD-dependent DNA ligase LigA [K01972; EC 6.5.1.2]
